Organism: Zoogloea oleivorans. Proteins placed by automatic annotation (unreviewed entries).

Sub-pathway: D-alanine from L-alanine
Step 1 of 1: alanine racemase (EC 5.1.1.1). Genes: alr (ETQ85_19125, A0A6C2CK44)
  L-alanine = D-alanine [RHEA:20249]

Pathway: D-alanine biosynthesis (amino-acid biosynthesis) in Zoogloea oleivorans.
